Pathway: Fatty acid elongation - Anas platyrhynchos (mallard)
KEGG pathway apla00062
Organism: Anas platyrhynchos (mallard) (Eukaryotes > Animals > Birds > Anseriformes)
Genes are placed on KEGG's reference pathway by orthology. The organism may not use every step.
Class: Metabolism > Lipid metabolism

## Fatty acid elongation in mitochondria (module M00085, complete in this genome)
1. Acyl-CoA + Acetyl-CoA => 3-Oxoacyl-CoA. Acyl-CoA + Acetyl-CoA <=> CoA + 3-Oxoacyl-CoA (R00391, EC 2.3.1.16). Catalysed by acetyl-CoA acyltransferase 2: ACAA2 (101791052); acetyl-CoA acyltransferase: HADHB (101799509).
2. 3-Oxoacyl-CoA <=> (3S)-3-Hydroxyacyl-CoA. (3S)-3-Hydroxyacyl-CoA + NAD+ <=> 3-Oxoacyl-CoA + NADH + H+ (R01778, EC 1.1.1.211, 1.1.1.35). Catalysed by 3-hydroxyacyl-CoA dehydrogenase: HADH (101795779); enoyl-CoA hydratase / long-chain 3-hydroxyacyl-CoA dehydrogenase: HADHA (101799809).
3. (3S)-3-Hydroxyacyl-CoA <=> trans-2,3-Dehydroacyl-CoA. (3S)-3-Hydroxyacyl-CoA <=> trans-2,3-Dehydroacyl-CoA + H2O (R02685, EC 4.2.1.17). Catalysed by enoyl-CoA hydratase: ECHS1 (101801447); enoyl-CoA hydratase / long-chain 3-hydroxyacyl-CoA dehydrogenase: HADHA.
4. trans-2,3-Dehydroacyl-CoA => Acyl-CoA. Acyl-CoA + NADP+ <=> trans-2,3-Dehydroacyl-CoA + NADPH + H+ (R07162, EC 1.3.1.38). Catalysed by mitochondrial enoyl-[acyl-carrier protein] reductase / trans-2-enoyl-CoA reductase: MECR (101794596).
5. From the substrate of step 1: Butanoyl-CoA + Acetyl-CoA => 3-Oxohexanoyl-CoA. Acetyl-CoA + Butanoyl-CoA <=> CoA + 3-Oxohexanoyl-CoA (R01177, EC 2.3.1.16). Catalysed by acetyl-CoA acyltransferase 2: ACAA2; acetyl-CoA acyltransferase: HADHB.
6. 3-Oxohexanoyl-CoA <=> (S)-Hydroxyhexanoyl-CoA. (S)-Hydroxyhexanoyl-CoA + NAD+ <=> 3-Oxohexanoyl-CoA + NADH + H+ (R04748, EC 1.1.1.211, 1.1.1.35). Catalysed by 3-hydroxyacyl-CoA dehydrogenase: HADH; enoyl-CoA hydratase / long-chain 3-hydroxyacyl-CoA dehydrogenase: HADHA.
7. (S)-Hydroxyhexanoyl-CoA <=> trans-Hex-2-enoyl-CoA. (S)-Hydroxyhexanoyl-CoA <=> trans-Hex-2-enoyl-CoA + H2O (R04749, EC 4.2.1.17). Catalysed by enoyl-CoA hydratase: ECHS1; enoyl-CoA hydratase / long-chain 3-hydroxyacyl-CoA dehydrogenase: HADHA.
8. trans-Hex-2-enoyl-CoA => Hexanoyl-CoA. trans-Hex-2-enoyl-CoA + NADPH + H+ <=> Hexanoyl-CoA + NADP+ (R06985, EC 1.3.1.38). Catalysed by mitochondrial enoyl-[acyl-carrier protein] reductase / trans-2-enoyl-CoA reductase: MECR.
9. Hexanoyl-CoA + Acetyl-CoA => 3-Oxooctanoyl-CoA. Hexanoyl-CoA + Acetyl-CoA <=> CoA + 3-Oxooctanoyl-CoA (R04747, EC 2.3.1.16). Catalysed by acetyl-CoA acyltransferase 2: ACAA2; acetyl-CoA acyltransferase: HADHB.
10. 3-Oxooctanoyl-CoA <=> (S)-3-Hydroxyoctanoyl-CoA. (S)-3-Hydroxyoctanoyl-CoA + NAD+ <=> 3-Oxooctanoyl-CoA + NADH + H+ (R04745, EC 1.1.1.211, 1.1.1.35). Catalysed by 3-hydroxyacyl-CoA dehydrogenase: HADH; enoyl-CoA hydratase / long-chain 3-hydroxyacyl-CoA dehydrogenase: HADHA.
11. (S)-3-Hydroxyoctanoyl-CoA <=> trans-Oct-2-enoyl-CoA. (S)-3-Hydroxyoctanoyl-CoA <=> trans-Oct-2-enoyl-CoA + H2O (R04746, EC 4.2.1.17). Catalysed by enoyl-CoA hydratase: ECHS1; enoyl-CoA hydratase / long-chain 3-hydroxyacyl-CoA dehydrogenase: HADHA.
12. trans-Oct-2-enoyl-CoA => Octanoyl-CoA. Octanoyl-CoA + NADP+ <=> trans-Oct-2-enoyl-CoA + NADPH + H+ (R03776, EC 1.3.1.38). Catalysed by mitochondrial enoyl-[acyl-carrier protein] reductase / trans-2-enoyl-CoA reductase: MECR.
13. Octanoyl-CoA + Acetyl-CoA => 3-Oxodecanoyl-CoA. Octanoyl-CoA + Acetyl-CoA <=> CoA + 3-Oxodecanoyl-CoA (R03778, EC 2.3.1.16). Catalysed by acetyl-CoA acyltransferase 2: ACAA2; acetyl-CoA acyltransferase: HADHB.
14. 3-Oxodecanoyl-CoA <=> (S)-Hydroxydecanoyl-CoA. (S)-Hydroxydecanoyl-CoA + NAD+ <=> 3-Oxodecanoyl-CoA + NADH + H+ (R04743, EC 1.1.1.211, 1.1.1.35). Catalysed by 3-hydroxyacyl-CoA dehydrogenase: HADH; enoyl-CoA hydratase / long-chain 3-hydroxyacyl-CoA dehydrogenase: HADHA.
15. (S)-Hydroxydecanoyl-CoA <=> trans-Dec-2-enoyl-CoA. (S)-Hydroxydecanoyl-CoA <=> trans-Dec-2-enoyl-CoA + H2O (R04744, EC 4.2.1.17). Catalysed by enoyl-CoA hydratase: ECHS1; enoyl-CoA hydratase / long-chain 3-hydroxyacyl-CoA dehydrogenase: HADHA.
16. trans-Dec-2-enoyl-CoA => Decanoyl-CoA. Decanoyl-CoA + NADP+ <=> trans-Dec-2-enoyl-CoA + NADPH + H+ (R04753, EC 1.3.1.38). Catalysed by mitochondrial enoyl-[acyl-carrier protein] reductase / trans-2-enoyl-CoA reductase: MECR.
17. Decanoyl-CoA + Acetyl-CoA => 3-Oxododecanoyl-CoA. Decanoyl-CoA + Acetyl-CoA <=> CoA + 3-Oxododecanoyl-CoA (R04742, EC 2.3.1.16). Catalysed by acetyl-CoA acyltransferase 2: ACAA2; acetyl-CoA acyltransferase: HADHB.
18. 3-Oxododecanoyl-CoA <=> (S)-3-Hydroxydodecanoyl-CoA. (S)-3-Hydroxydodecanoyl-CoA + NAD+ <=> 3-Oxododecanoyl-CoA + NADH + H+ (R04741, EC 1.1.1.211, 1.1.1.35). Catalysed by 3-hydroxyacyl-CoA dehydrogenase: HADH; enoyl-CoA hydratase / long-chain 3-hydroxyacyl-CoA dehydrogenase: HADHA.
19. (S)-3-Hydroxydodecanoyl-CoA <=> 2-trans-Dodecenoyl-CoA. (S)-3-Hydroxydodecanoyl-CoA <=> 2-trans-Dodecenoyl-CoA + H2O (R04170, EC 4.2.1.17). Catalysed by enoyl-CoA hydratase: ECHS1; enoyl-CoA hydratase / long-chain 3-hydroxyacyl-CoA dehydrogenase: HADHA.
20. 2-trans-Dodecenoyl-CoA => Lauroyl-CoA. Lauroyl-CoA + NADP+ <=> 2-trans-Dodecenoyl-CoA + NADPH + H+ (R03856, EC 1.3.1.38). Catalysed by mitochondrial enoyl-[acyl-carrier protein] reductase / trans-2-enoyl-CoA reductase: MECR.
21. Lauroyl-CoA + Acetyl-CoA => 3-Oxotetradecanoyl-CoA. Lauroyl-CoA + Acetyl-CoA <=> CoA + 3-Oxotetradecanoyl-CoA (R03858, EC 2.3.1.16). Catalysed by acetyl-CoA acyltransferase 2: ACAA2; acetyl-CoA acyltransferase: HADHB.
22. 3-Oxotetradecanoyl-CoA <=> (S)-3-Hydroxytetradecanoyl-CoA. (S)-3-Hydroxytetradecanoyl-CoA + NAD+ <=> 3-Oxotetradecanoyl-CoA + NADH (R04739, EC 1.1.1.211, 1.1.1.35). Catalysed by 3-hydroxyacyl-CoA dehydrogenase: HADH; enoyl-CoA hydratase / long-chain 3-hydroxyacyl-CoA dehydrogenase: HADHA.
23. (S)-3-Hydroxytetradecanoyl-CoA <=> trans-Tetradec-2-enoyl-CoA. (S)-3-Hydroxytetradecanoyl-CoA <=> trans-Tetradec-2-enoyl-CoA + H2O (R04740, EC 4.2.1.17). Catalysed by enoyl-CoA hydratase: ECHS1; enoyl-CoA hydratase / long-chain 3-hydroxyacyl-CoA dehydrogenase: HADHA.
24. trans-Tetradec-2-enoyl-CoA => Tetradecanoyl-CoA. Tetradecanoyl-CoA + NADP+ <=> trans-Tetradec-2-enoyl-CoA + NADPH + H+ (R03989, EC 1.3.1.38). Catalysed by mitochondrial enoyl-[acyl-carrier protein] reductase / trans-2-enoyl-CoA reductase: MECR.
25. Tetradecanoyl-CoA + Acetyl-CoA => 3-Oxopalmitoyl-CoA. Tetradecanoyl-CoA + Acetyl-CoA <=> CoA + 3-Oxopalmitoyl-CoA (R03991, EC 2.3.1.16). Catalysed by acetyl-CoA acyltransferase 2: ACAA2; acetyl-CoA acyltransferase: HADHB.
26. 3-Oxopalmitoyl-CoA <=> (S)-3-Hydroxyhexadecanoyl-CoA. (S)-3-Hydroxyhexadecanoyl-CoA + NAD+ <=> 3-Oxopalmitoyl-CoA + NADH + H+ (R04737, EC 1.1.1.211, 1.1.1.35). Catalysed by 3-hydroxyacyl-CoA dehydrogenase: HADH; enoyl-CoA hydratase / long-chain 3-hydroxyacyl-CoA dehydrogenase: HADHA.
27. (S)-3-Hydroxyhexadecanoyl-CoA <=> trans-Hexadec-2-enoyl-CoA. (S)-3-Hydroxyhexadecanoyl-CoA <=> trans-Hexadec-2-enoyl-CoA + H2O (R04738, EC 4.2.1.17). Catalysed by enoyl-CoA hydratase: ECHS1; enoyl-CoA hydratase / long-chain 3-hydroxyacyl-CoA dehydrogenase: HADHA.
28. trans-Hexadec-2-enoyl-CoA => Palmitoyl-CoA. Palmitoyl-CoA + NADP+ <=> trans-Hexadec-2-enoyl-CoA + NADPH + H+ (R01278, EC 1.3.1.38). Catalysed by mitochondrial enoyl-[acyl-carrier protein] reductase / trans-2-enoyl-CoA reductase: MECR.

## Further reactions
* Palmitoyl-CoA => Hexadecanoic acid. Palmitoyl-CoA + H2O <=> CoA + Hexadecanoic acid (R01274, EC 3.1.2.2, 3.1.2.22). Catalysed by acyl-coenzyme A thioesterase 1/2/4: 101792790, 101796694, 101796891, 110353087; palmitoyl-protein thioesterase: PPT1 (119713628); acyl-coenzyme A thioesterase 7: ACOT7 (101789631).
* Malonyl-CoA + Very-long-chain acyl-CoA => Very-long-chain 3-oxoacyl-CoA. Very-long-chain acyl-CoA + Malonyl-CoA <=> Very-long-chain 3-oxoacyl-CoA + CO2 + CoA (R10825, EC 2.3.1.199). Catalysed by elongation of very long chain fatty acids protein 6: ELOVL6 (101796167), ELOVL3 (101800182); elongation of very long chain fatty acids protein 2: ELOVL2 (101796744); elongation of very long chain fatty acids protein 5: ELOVL5 (101795561); elongation of very long chain fatty acids protein 1: ELOVL1 (113844264); elongation of very long chain fatty acids protein 4: ELOVL4 (101790547), 101801566; elongation of very long chain fatty acids protein 7: ELOVL7 (101795175).
* Very-long-chain 3-oxoacyl-CoA => Very-long-chain (3R)-3-hydroxyacyl-CoA. Very-long-chain (3R)-3-hydroxyacyl-CoA + NADP+ <=> Very-long-chain 3-oxoacyl-CoA + NADPH + H+ (R10826, EC 1.1.1.330). Catalysed by 17beta-estradiol 17-dehydrogenase / very-long-chain 3-oxoacyl-CoA reductase: HSD17B12 (101803586).
* Very-long-chain (3R)-3-hydroxyacyl-CoA => Very-long-chain trans-2,3-dehydroacyl-CoA. Very-long-chain (3R)-3-hydroxyacyl-CoA <=> Very-long-chain trans-2,3-dehydroacyl-CoA + H2O (R10827, EC 4.2.1.134). Catalysed by very-long-chain (3R)-3-hydroxyacyl-CoA dehydratase: HACD3 (101790464), HACD4 (101799288), HACD1 (101800675), HACD2 (101801258).
* Very-long-chain trans-2,3-dehydroacyl-CoA => Long-chain acyl-CoA. Very-long-chain acyl-CoA + NADP+ <=> Very-long-chain trans-2,3-dehydroacyl-CoA + NADPH + H+ (R10828, EC 1.3.1.93). Catalysed by very-long-chain enoyl-CoA reductase: TECR (101799511).
* Long-chain acyl-CoA => Long-chain fatty acid. Long-chain acyl-CoA + H2O <=> Long-chain fatty acid + CoA (R09450, EC 3.1.2.2). Catalysed by acyl-coenzyme A thioesterase 1/2/4: 101792790, 101796694, 101796891, 110353087; acyl-coenzyme A thioesterase 7: ACOT7; acyl-coenzyme A thioesterase MBLAC2: MBLAC2 (119714383).

## Compounds on the reference map, across all species
Acetyl-CoA; Acyl-CoA; Malonyl-CoA; Butanoyl-CoA; Palmitoyl-CoA; Fatty acid; Hexadecanoic acid; 3-Oxoacyl-CoA; 2,3-Dehydroacyl-CoA; Long-chain fatty acid; (3S)-3-Hydroxyacyl-CoA; trans-2,3-Dehydroacyl-CoA; Lauroyl-CoA; Octanoyl-CoA; Tetradecanoyl-CoA; Long-chain acyl-CoA; 2-trans-Dodecenoyl-CoA; (S)-3-Hydroxyhexadecanoyl-CoA; 3-Oxopalmitoyl-CoA; (S)-3-Hydroxytetradecanoyl-CoA; 3-Oxotetradecanoyl-CoA; (S)-3-Hydroxydodecanoyl-CoA; 3-Oxododecanoyl-CoA; (S)-Hydroxydecanoyl-CoA; 3-Oxodecanoyl-CoA; (S)-3-Hydroxyoctanoyl-CoA; 3-Oxooctanoyl-CoA; (S)-Hydroxyhexanoyl-CoA; 3-Oxohexanoyl-CoA; Hexanoyl-CoA; trans-Hex-2-enoyl-CoA; trans-Hexadec-2-enoyl-CoA; trans-Tetradec-2-enoyl-CoA; Decanoyl-CoA; trans-Dec-2-enoyl-CoA; trans-Oct-2-enoyl-CoA; Very-long-chain acyl-CoA; Very-long-chain 3-oxoacyl-CoA; Very-long-chain (3R)-3-hydroxyacyl-CoA; Very-long-chain trans-2,3-dehydroacyl-CoA

## Modules complete in this genome
* Fatty acid elongation in endoplasmic reticulum (M00415)
* Fatty acid elongation in mitochondria (M00085)

## Related pathways
* Fatty acid degradation
